L-serine biosynthesis in Neodrepanis coruscans

Class: Amino-acid biosynthesis. Proteins placed by automatic annotation (unreviewed entries).

Sub-pathway: L-serine from 3-phospho-D-glycerate
Step 2 of 3: phosphoserine transaminase (EC 2.6.1.52). Genes: Psat1 (NEOCOR_R05422, A0A7L2RJ00)
  O-phospho-L-serine + 2-oxoglutarate = 3-phosphooxypyruvate + L-glutamate [RHEA:14329]
Step 3 of 3: phosphoserine phosphatase (EC 3.1.3.3). Genes: Psph (NEOCOR_R05391, A0A7L2RRW2)
  O-phospho-L-serine + H2O = L-serine + phosphate [RHEA:21208]
  O-phospho-D-serine + H2O = D-serine + phosphate [RHEA:24873]
